Glyoxylate and dicarboxylate metabolism in Pelobacter propionicus DSM 2379
Subsystem of EMBL GEMs Pelobacter propionicus DSM 2379, a genome-scale metabolic model of Pelobacter propionicus DSM 2379. It holds 3 reactions and 2 genes.
The model file names no subsystems; reactions are grouped by the subsystem or pathway that their identifiers have in BiGG, VMH, KEGG or MetaCyc, so a group may be only a fragment of its pathway.

1. Glycolate oxidase, EC 1.1.3.15
   Glycolate + O2 => Glyoxylate + Hydrogen peroxide  (cytosol)
   Genes: WP_011736399.1

2. Glyoxylate oxidase
   Glyoxylate + H2O + NAD+ => 2 H+ + NADH + Oxalate  (cytosol)
   Genes: WP_083761211.1

3. Serine-glyoxilate aminotransferase, EC 2.6.1.45
   Glyoxylate + L-Serine <=> Glycine + Hydroxypyruvate  (cytosol)